AMP biosynthesis via salvage pathway in Hymenobacter gelipurpurascens

Class: Purine metabolism. Proteins placed by automatic annotation (unreviewed entries).

Sub-pathway: AMP from ADP
Step 1 of 1: adenylate kinase (EC 2.7.4.3). Genes: adk (SAMN06265337_2034, A0A212TP40)
  AMP + ATP = 2 ADP [RHEA:12973]
